Pathway: Streptomycin biosynthesis - Thiothrix unzii
KEGG pathway tun00521
Organism: Thiothrix unzii (Prokaryotes > Bacteria > other Gammaproteobacteria > Thiothrix)
Genes are placed on KEGG's reference pathway by orthology. The organism may not use every step.
Only part of this genome's gene assignments is listed here.
Class: Metabolism > Biosynthesis of other secondary metabolites

## dTDP-L-Rha biosynthesis, Glc-1P => dTDP-L-Rha (module M00793, complete in this genome)
Step 1: D-Glucose 1-phosphate => dTDP-glucose. dTTP + D-Glucose 1-phosphate <=> Diphosphate + dTDP-glucose (R02328, EC 2.7.7.24). Catalysed by glucose-1-phosphate thymidylyltransferase: rfbA (J9260_12570).
Step 2: dTDP-glucose => dTDP-4-oxo-6-deoxy-D-glucose. dTDP-glucose <=> dTDP-4-oxo-6-deoxy-D-glucose + H2O (R06513, EC 4.2.1.46). Catalysed by dTDP-glucose 4,6-dehydratase: rfbB (J9260_12585).
Step 3: dTDP-4-oxo-6-deoxy-D-glucose <=> dTDP-4-dehydro-beta-L-rhamnose (R06514, EC 5.1.3.13). Catalysed by dTDP-4-dehydrorhamnose 3,5-epimerase: rfbC (J9260_12575).
Step 4: dTDP-4-dehydro-beta-L-rhamnose => dTDP-L-rhamnose. dTDP-L-rhamnose + NADP+ <=> dTDP-4-dehydro-beta-L-rhamnose + NADPH + H+ (R02777, EC 1.1.1.133). Catalysed by dTDP-4-dehydrorhamnose reductase: rfbD (J9260_12580).

## Further reactions
- D-Glucose 1-phosphate <=> D-Glucose 6-phosphate (R08639, EC 5.4.2.2). Catalysed by phosphoglucomutase: J9260_06865.
- 1D-myo-Inositol 3-phosphate => myo-Inositol. 1D-myo-Inositol 3-phosphate + H2O <=> myo-Inositol + Orthophosphate (R01187, EC 3.1.3.25). Catalysed by myo-inositol-1(or 4)-monophosphatase: J9260_02870, J9260_17735.
- D-Glucose => D-Glucose 6-phosphate. ATP + D-Glucose <=> ADP + D-Glucose 6-phosphate (R00299, EC 2.7.1.2). Catalysed by glucokinase: glk (J9260_16655).

## Modules complete in this genome
- dTDP-L-Rha biosynthesis, Glc-1P => dTDP-L-Rha (M00793)
